A KEGG organism pathway
Organism: Xanthomonas dyei (Prokaryotes > Bacteria > other Gammaproteobacteria > Xanthomonas)
Projected from a reference pathway through KEGG orthologs, so not all of it need apply to this organism.

Interactions and regulation (reference wiring, genes placed by orthology):
  Key: -> activation, -| inhibition, => induced expression, =| repressed expression, --- binding, -+- dissociation, ..> indirect effect, -/- lost interaction, ... state change.
  NYR95_11025 [cheA]/NYR95_11120 [cheA]/NYR95_15460 [cheA] -> cheY/NYR95_11030 [cheY]; NYR95_07095 [cheB]/NYR95_10900 [cheB]/NYR95_15485 [cheB]; NYR95_11415 [cheV] (phosphorylation)
  NYR95_07095 [cheB]/NYR95_10900 [cheB]/NYR95_15485 [cheB] -> NYR95_01660 [mcp] group (NYR95_01660 [mcp], NYR95_01945 [mcp], NYR95_03660 [mcp], NYR95_07615 [mcp], NYR95_09770 [mcp], NYR95_10190 [mcp], NYR95_10920 [mcp], NYR95_10940 [mcp], NYR95_10945 [mcp], NYR95_10950 [mcp], NYR95_10955 [mcp], NYR95_10960 [mcp], NYR95_10985 [mcp], NYR95_10990 [mcp], NYR95_11000 [mcp], NYR95_11005 [mcp], NYR95_11015 [mcp], NYR95_11020 [mcp], NYR95_11465 [mcp], NYR95_12340 [mcp], NYR95_13405 [mcp], NYR95_15465 [mcp], NYR95_16510 [mcp], NYR95_16970 [mcp], NYR95_18160 [mcp]) (demethylation, inhibition)
  NYR95_01660 [mcp] group -> the complex of NYR95_11040 [cheW] group (NYR95_11040 [cheW], NYR95_10930 [cheW], NYR95_13400 [cheW], NYR95_15470 [cheW]) + NYR95_11025 [cheA]/NYR95_11120 [cheA]/NYR95_15460 [cheA]
  cheY/NYR95_11030 [cheY] ..> the complex of fliN + fliM + fliG
  the complex of fliN + fliM + fliG ..> the complex of motA/NYR95_11055 [motA] + motD/motB
  cheD -> NYR95_01660 [mcp] group
  NYR95_07100 [cheR]/NYR95_10910 [cheR]/NYR95_15480 [cheR] -> NYR95_01660 [mcp] group (methylation, inhibition)
  NYR95_11125 [cheZ] -| cheY/NYR95_11030 [cheY] (dephosphorylation)
  fliN -| cheY/NYR95_11030 [cheY] (dephosphorylation)

Genes:
  NYR95_01660: methyl-accepting chemotaxis protein [K03406]
  NYR95_01945: methyl-accepting chemotaxis protein [K03406]
  NYR95_03660: methyl-accepting chemotaxis protein [K03406]
  NYR95_07615: methyl-accepting chemotaxis protein [K03406]
  NYR95_09770: methyl-accepting chemotaxis protein [K03406]
  NYR95_10190: PAS domain-containing methyl-accepting chemotaxis protein [K03406]
  NYR95_10920: methyl-accepting chemotaxis protein [K03406]
  NYR95_10940: Cache 3/Cache 2 fusion domain-containing protein [K03406]
  NYR95_10945: methyl-accepting chemotaxis protein [K03406]
  NYR95_10950: methyl-accepting chemotaxis protein [K03406]
  NYR95_10955: methyl-accepting chemotaxis protein [K03406]
  NYR95_10960: methyl-accepting chemotaxis protein [K03406]
  NYR95_10985: methyl-accepting chemotaxis protein [K03406]
  NYR95_10990: methyl-accepting chemotaxis protein [K03406]
  NYR95_11000: methyl-accepting chemotaxis protein [K03406]
  NYR95_11005: methyl-accepting chemotaxis protein [K03406]
  NYR95_11015: methyl-accepting chemotaxis protein [K03406]
  NYR95_11020: methyl-accepting chemotaxis protein [K03406]
  NYR95_11465: methyl-accepting chemotaxis protein [K03406]
  NYR95_12340: Cache 3/Cache 2 fusion domain-containing protein [K03406]
  NYR95_13405: methyl-accepting chemotaxis protein [K03406]
  NYR95_15465: methyl-accepting chemotaxis protein [K03406]
  NYR95_16510: methyl-accepting chemotaxis protein [K03406]
  NYR95_16970: methyl-accepting chemotaxis protein [K03406]
  NYR95_18160: methyl-accepting chemotaxis protein [K03406]
  NYR95_11025: chemotaxis protein CheA [K03407; EC 2.7.13.3]
  NYR95_11120: chemotaxis protein CheA [K03407; EC 2.7.13.3]
  NYR95_15460: chemotaxis protein CheA [K03407; EC 2.7.13.3]
  NYR95_11040: chemotaxis protein CheW [K03408]
  NYR95_10930: chemotaxis protein CheW [K03408]
  NYR95_13400: chemotaxis protein CheW [K03408]
  NYR95_15470: chemotaxis protein CheW [K03408]
  NYR95_11030: response regulator [K03413]
  cheY (NYR95_11130): chemotaxis response regulator CheY [K03413]
  NYR95_11125: protein phosphatase CheZ [K03414]
  NYR95_07095: chemotaxis protein CheB [K03412; EC 3.1.1.61, 3.5.1.44]
  NYR95_10900: chemotaxis response regulator protein-glutamate methylesterase [K03412; EC 3.1.1.61, 3.5.1.44]
  NYR95_15485: chemotaxis response regulator protein-glutamate methylesterase [K03412; EC 3.1.1.61, 3.5.1.44]
  NYR95_11415: chemotaxis protein CheV [K03415]
  cheD (NYR95_10905): chemoreceptor glutamine deamidase CheD [K03411; EC 3.5.1.44]
  NYR95_07100: protein-glutamate O-methyltransferase CheR [K00575; EC 2.1.1.80]
  NYR95_10910: chemotaxis protein CheR [K00575; EC 2.1.1.80]
  NYR95_15480: SAM-dependent methyltransferase [K00575; EC 2.1.1.80]
  fliG (NYR95_11240): flagellar motor switch protein FliG [K02410]
  fliM (NYR95_11210): flagellar motor switch protein FliM [K02416]
  fliN (NYR95_11205): flagellar motor switch protein FliN [K02417]
  NYR95_11055: flagellar motor protein [K02556]
  motA (NYR95_19335): flagellar motor stator protein MotA [K02556]
  motD (NYR95_11050): flagellar motor protein MotD [K02557]
  motB (NYR95_19340): flagellar motor protein MotB [K02557]

This pathway is Bacterial chemotaxis - Xanthomonas dyei.
KEGG pathway xdy02030
Class: Cellular Processes > Cell motility
